# RNA processing > organelle machinery > post-transcriptional gene expression regulation > plastidial mRNA processing factor (PPR10)

Organism: Lonicera japonica
Source: MapMan bin assignment (PLAZA 5.0)

Genes assigned to this bin (2):
- Lj5P217T31
- Lju50C4T14

Identifier: 16.11.5.3
Parent bin: RNA processing > organelle machinery > post-transcriptional gene expression regulation
